Nitrogen metabolism in Klebsiella sp OBRC7
Subsystem of AGORA2 Klebsiella sp OBRC7, a genome-scale metabolic model of Klebsiella sp OBRC7, version 2.01. It holds 3 reactions and 4 genes.
Reactions are grouped by the subsystem they have in other AGORA2 strains.

- 16 ATP + 8 Reduced ferredoxin + 16 H2O + 2 Nitrogen => 16 ADP + 8 Oxidized ferredoxin + 2 Hydrogen + 12 H+ + 4 Ammonium + 16 phosphate in the cytoplasm. Nitrogenase (EC 1.19.6.1), encoded by HMPREF1144_RS25840 or HMPREF1144_RS25835 or HMPREF1144_RS25845. MetaNetX MNXR94074.
- NADH + 2 Nitric oxide + 2 O2 => H+ + NAD+ + 2 Nitrate in the cytoplasm. nitric oxide dioxygenase (EC 1.14.12.17), encoded by HMPREF1144_RS24970. MetaNetX MNXR3849.
- NADPH + 2 Nitric oxide + 2 O2 => H+ + NADP+ + 2 Nitrate in the cytoplasm. nitric oxide dioxygenase (EC 1.14.12.17), encoded by HMPREF1144_RS24970. MetaNetX MNXR3850.